MapMan bin: Protein biosynthesis > ribosome biogenesis > rRNA biosynthesis > ITS2 rRNA removal > pre-rRNA cleavage factor (LAS1)
Species: Musa acuminata
Database: MapMan bin assignment (PLAZA 5.0)
Identifier: 17.1.1.9.1
Parent bin: Protein biosynthesis > ribosome biogenesis > rRNA biosynthesis > ITS2 rRNA removal

Genes assigned to this bin (1):
- Ma11_g18510
